Organism: Bacteroides xylanisolvens XB1A
Category: Metabolite Pathway / Metabolic
Propagated by homology from SMP0001910

## Description
Curcumin is metabolized by being reduced through a NADPH dependent curcumin reductase resulting in a dihydrocurcumin. This compound is then reduced again through a NADPH-dependent dihydrocurcumin reductase resulting in a tetrahydrocurcumin. It is not know yet how this compound enters E.coli

## Genes in the diagram
BXY_14640

## Compounds and other labels in the diagram
Curcumin; Dihydrocurcumin; Hydrogen Ion; NADP; NADPH; Tetrahydrocurcumin

Pathway: Curcumin Degradation (SMP0461103, PW479760)